MapMan bin: Protein homeostasis > ubiquitin-proteasome system > ubiquitin-fold protein conjugation > MUB conjugation > ubiquitin-fold protein (MUB)
Species: Citrus clementina
Database: MapMan bin assignment (PLAZA 5.0)
Identifier: 19.2.2.5.1
Parent bin: Protein homeostasis > ubiquitin-proteasome system > ubiquitin-fold protein conjugation > MUB conjugation

Genes assigned to this bin (5):
- Ciclev10023316m.g
- LOC18039874 (membrane-anchored ubiquitin-fold protein 1)
- LOC18041618 (membrane-anchored ubiquitin-fold protein 6)
- LOC18045406 (membrane-anchored ubiquitin-fold protein 3)
- LOC18052949 (membrane-anchored ubiquitin-fold protein 4)
